Organism: Mariluticola halotolerans LMO-2, genome GCF_021611515.1 (Alphaproteobacteria); 11 of 11 orthologous groups of one pathway present.

- IlvA, Threonine deaminase (COG1171; EC 4.3.1.19): L1P08_RS08700 (WP_303616635.1, 335 aa)
- IlvB, Acetolactate synthase large subunit (COG0028; EC 2.2.1.6): L1P08_RS05920 (WP_303619078.1, 586 aa), L1P08_RS15100 (WP_303617816.1, 561 aa)
- IlvH, Acetolactate synthase small subunit (COG0440; EC 2.2.1.6): L1P08_RS05915 (WP_303619077.1, 184 aa)
- IlvC, Ketol-acid reductoisomerase (COG0059; EC 1.1.1.86): L1P08_RS05855 (WP_303619065.1, 339 aa)
- IlvD, Dihydroxyacid dehydratase (COG0129; EC 4.2.1.9): L1P08_RS01290 (WP_303618211.1, 563 aa), L1P08_RS01555 (WP_303618260.1, 573 aa), L1P08_RS01605 (WP_303618269.1, 578 aa), L1P08_RS03005 (WP_303618528.1, 597 aa), L1P08_RS05695 (WP_303619035.1, 556 aa), L1P08_RS09245 (WP_303616738.1, 604 aa)
- LeuA, Isopropylmalate synthase (COG0119; EC 2.3.3.13): L1P08_RS02130 (WP_303618365.1, 536 aa), L1P08_RS05825 (WP_303619059.1, 522 aa)
- LeuC, 3-isopropylmalate dehydratase large subunit (COG0065; EC 4.2.1.33): L1P08_RS11715 (WP_303617193.1, 470 aa), L1P08_RS14680 (WP_303617735.1, 420 aa)
- LeuD, 3-isopropylmalate dehydratase small subunit (COG0066; EC 4.2.1.33): L1P08_RS11740 (WP_303617198.1, 201 aa), L1P08_RS14625 (WP_303617724.1, 172 aa)
- IlvE, Branched-chain amino acid aminotransferase (COG0115; EC 2.6.1.42): L1P08_RS00130 (WP_303617990.1, 296 aa)
- AspB, Alanine aminotransferase (COG0436; EC 2.6.1.2): L1P08_RS00365 (WP_303618036.1, 400 aa), L1P08_RS02600 (WP_303618456.1, 385 aa), L1P08_RS06485 (WP_303619184.1, 405 aa)
- TyrB, Aromatic amino acid transferase (COG1448; EC 2.6.1.57): L1P08_RS07985 (WP_303616504.1, 394 aa)

Pathway or system: Isoleucine, leucine, valine biosynthesis.
